Protein lipoylation via exogenous pathway in Serilophus lunatus

Class: Protein modification. Proteins placed by automatic annotation (unreviewed entries).

Sub-pathway: protein N(6)-(lipoyl)lysine from lipoate
Step 2 of 2: lipoyl amidotransferase (EC 2.3.1.200). Genes: Lipt1 (SERLUN_R03507, A0A7L1DIR0)
  N(6)-[(R)-lipoyl]-L-lysyl-[glycine-cleavage complex H protein] + L-lysyl-[lipoyl-carrier protein] = L-lysyl-[glycine-cleavage complex H protein] + N(6)-[(R)-lipoyl]-L-lysyl-[lipoyl-carrier protein] [RHEA:16413]
  (R)-lipoyl-5'-AMP + L-lysyl-[lipoyl-carrier protein] = N(6)-[(R)-lipoyl]-L-lysyl-[lipoyl-carrier protein] + AMP + 2 H(+) [RHEA:20473]
